MapMan bin: RNA processing > RNA surveillance > mRNA deadenylation-dependent decay > mRNA deadenylation
Species: Micromonas commoda
Database: MapMan bin assignment (PLAZA 5.0)
Identifier: 16.4.2.1
Parent bin: RNA processing > RNA surveillance > mRNA deadenylation-dependent decay
Child terms with annotated genes: RNA processing > RNA surveillance > mRNA deadenylation-dependent decay > mRNA deadenylation > CCR4-NOT complex (5)

RNA processing > RNA surveillance > mRNA deadenylation-dependent decay > mRNA deadenylation > CCR4-NOT complex (5):
MCO11G155, MCO02G387, MCO11G153, MCO08G071, MCO09G125
